L-phenylalanine degradation in Veronia pacifica

Class: Amino-acid degradation. Proteins placed by automatic annotation (unreviewed entries).

Sub-pathway: acetoacetate and fumarate from L-phenylalanine
Step 1 of 6: phenylalanine 4-monooxygenase (EC 1.14.16.1). Genes: A8L45_09230 (A0A1C3EKN9)
  (6R)-L-erythro-5,6,7,8-tetrahydrobiopterin + L-phenylalanine + O2 = (4aS,6R)-4a-hydroxy-L-erythro-5,6,7,8-tetrahydrobiopterin + L-tyrosine [RHEA:20273]

Not placed at a step:
Other members. Genes: A8L45_02805 (A0A1C3EQV4)
